Organism: Arabis nemorensis. Proteins placed by automatic annotation (unreviewed entries).

Sub-pathway: L-phenylalanine from L-arogenate
Step 1 of 1: arogenate dehydratase (EC 4.2.1.91). Genes: ANE_LOCUS7285 (A0A565B6A2), ANE_LOCUS27260 (A0A565CTR9)
  L-arogenate + H(+) = L-phenylalanine + CO2 + H2O [RHEA:12536]

Sub-pathway: phenylpyruvate from prephenate
Step 1 of 1: prephenate dehydratase (EC 4.2.1.51); arogenate dehydratase (EC 4.2.1.91). Genes: ANE_LOCUS1469 (A0A565AR54)
  prephenate + H(+) = 3-phenylpyruvate + CO2 + H2O [RHEA:21648]
  L-arogenate + H(+) = L-phenylalanine + CO2 + H2O [RHEA:12536]

Not placed at a step:
Other members. Genes: ANE_LOCUS915 (A0A565AM22)

Pathway: L-phenylalanine biosynthesis (amino-acid biosynthesis) in Arabis nemorensis.
